MapMan bin: Vesicle trafficking > post-Golgi trafficking > coat protein recruiting > ARF-GTPase
Species: Selaginella moellendorffii
Database: MapMan bin assignment (PLAZA 5.0)
Identifier: 22.3.2.1
Parent bin: Vesicle trafficking > post-Golgi trafficking > coat protein recruiting

Genes assigned to this bin (5):
SMO351G0624, SMO364G0041, SMO367G1077, SMO143G0329, SMO146G0039
